Organism: Zoysia japonica ssp. nagirizaki
Source: MapMan bin assignment (PLAZA 5.0)

Regulator (1):
Zjn_sc06762.1.g00010.1.am.mk

MapMan bin: External stimuli response > light > red/far red light > phytochrome-mediated agravitropism
Identifier: 26.1.1.8
Parent bin: External stimuli response > light > red/far red light
Child terms with annotated genes: External stimuli response > light > red/far red light > phytochrome-mediated agravitropism > regulator (GIL1) (1)
